# Glycolysis / Gluconeogenesis - Thermus parvatiensis
KEGG pathway tpar00010
Organism: Thermus parvatiensis (Prokaryotes > Bacteria > Deinococcota > Thermus)
Genes are placed on KEGG's reference pathway by orthology. The organism may not use every step.
Class: Metabolism > Carbohydrate metabolism

## Glycolysis (Embden-Meyerhof pathway), glucose => pyruvate (module M00001, partly present)
1) alpha-D-Glucose => alpha-D-Glucose 6-phosphate. ATP + alpha-D-Glucose <=> ADP + alpha-D-Glucose 6-phosphate (R01786, EC 2.7.1.2). Catalysed by glucokinase: AV541_00450.
2) alpha-D-Glucose 6-phosphate <=> D-Fructose 6-phosphate (R13199, EC 5.3.1.9). Catalysed by glucose-6-phosphate isomerase: AV541_00330.
3) D-Fructose 6-phosphate => D-Fructose 1,6-bisphosphate. ATP + D-Fructose 6-phosphate <=> ADP + D-Fructose 1,6-bisphosphate (R00756, EC 2.7.1.11). Catalysed by 6-phosphofructokinase 1: AV541_00975.
4) D-Fructose 1,6-bisphosphate <=> Glycerone phosphate + D-Glyceraldehyde 3-phosphate (R01068, EC 4.1.2.13). Catalysed by fructose 1,6-bisphosphate aldolase/phosphatase: AV541_05775; fructose-bisphosphate aldolase, class II: kbaY (AV541_01885).
5) Glycerone phosphate <=> D-Glyceraldehyde 3-phosphate. D-Glyceraldehyde 3-phosphate <=> Glycerone phosphate (R01015, EC 5.3.1.1). Catalysed by triosephosphate isomerase (TIM): AV541_05980.
6) D-Glyceraldehyde 3-phosphate <=> 3-Phospho-D-glyceroyl phosphate. D-Glyceraldehyde 3-phosphate + Orthophosphate + NAD+ <=> 3-Phospho-D-glyceroyl phosphate + NADH + H+ (R01061, EC 1.2.1.12). Catalysed by glyceraldehyde 3-phosphate dehydrogenase (phosphorylating): AV541_06200.
7) 3-Phospho-D-glyceroyl phosphate <=> 3-Phospho-D-glycerate. ATP + 3-Phospho-D-glycerate <=> ADP + 3-Phospho-D-glyceroyl phosphate (R01512, EC 2.7.2.3). Catalysed by phosphoglycerate kinase: pgk (AV541_06195).
8) 3-Phospho-D-glycerate <=> 2-Phospho-D-glycerate. 2-Phospho-D-glycerate <=> 3-Phospho-D-glycerate (R01518, EC 5.4.2.11, 5.4.2.12). Catalysed by 2,3-bisphosphoglycerate-dependent phosphoglycerate mutase: AV541_00825, AV541_10565; 2,3-bisphosphoglycerate-independent phosphoglycerate mutase: AV541_09505.
9) 2-Phospho-D-glycerate <=> Phosphoenolpyruvate. Reaction R00658. No gene is listed for this step.
10) Phosphoenolpyruvate => Pyruvate. ATP + Pyruvate <=> ADP + Phosphoenolpyruvate (R00200, EC 2.7.1.40). Catalysed by pyruvate kinase: AV541_00900.

## Further reactions
- D-Fructose 1,6-bisphosphate => D-Fructose 6-phosphate. D-Fructose 1,6-bisphosphate + H2O <=> D-Fructose 6-phosphate + Orthophosphate (R00762, EC 3.1.3.11). Catalysed by fructose 1,6-bisphosphate aldolase/phosphatase: AV541_05775.
- Pyruvate <=> Acetyl-CoA. 2 Reduced ferredoxin + Acetyl-CoA + CO2 + 2 H+ <=> 2 Oxidized ferredoxin + Pyruvate + CoA (R01196, EC 1.2.7.11). Catalysed by 2-oxoglutarate/2-oxoacid ferredoxin oxidoreductase subunit alpha: AV541_01005; 2-oxoglutarate/2-oxoacid ferredoxin oxidoreductase subunit beta: AV541_01000.
- [Dihydrolipoyllysine-residue acetyltransferase] S-acetyldihydrolipoyllysine <=> Acetyl-CoA + Enzyme N6-(dihydrolipoyl)lysine. Acetyl-CoA + Enzyme N6-(dihydrolipoyl)lysine <=> CoA + [Dihydrolipoyllysine-residue acetyltransferase] S-acetyldihydrolipoyllysine (R02569, EC 2.3.1.12). Catalysed by pyruvate dehydrogenase E2 component (dihydrolipoyllysine-residue acetyltransferase): AV541_10010.
- Enzyme N6-(dihydrolipoyl)lysine <=> Enzyme N6-(lipoyl)lysine. Enzyme N6-(dihydrolipoyl)lysine + NAD+ <=> Enzyme N6-(lipoyl)lysine + NADH + H+ (R07618, EC 1.8.1.4). Catalysed by dihydrolipoyl dehydrogenase: AV541_00050, AV541_00390.
- beta-D-Glucose => beta-D-Glucose 6-phosphate. ATP + beta-D-Glucose <=> ADP + beta-D-Glucose 6-phosphate (R01600, EC 2.7.1.2). Catalysed by glucokinase: AV541_00450.
- alpha-D-Glucose 6-phosphate <=> beta-D-Glucose 6-phosphate (R02739, EC 5.3.1.9). Catalysed by glucose-6-phosphate isomerase: AV541_00330.
- alpha-D-Glucose 6-phosphate <=> beta-D-Fructose 6-phosphate (R02740, EC 5.3.1.9). Catalysed by glucose-6-phosphate isomerase: AV541_00330.
- (S)-Lactate <=> Pyruvate. (S)-Lactate + NAD+ <=> Pyruvate + NADH + H+ (R00703, EC 1.1.1.27). Catalysed by L-lactate dehydrogenase: AV541_05200.
- D-Glucose 1-phosphate <=> alpha-D-Glucose 6-phosphate (R00959, EC 5.4.2.2). Catalysed by phosphoglucomutase: AV541_00755.
